# Protein modification > phosphorylation > TKL protein kinase superfamily > protein kinase (LRR-II)

Organism: Quercus lobata
Source: MapMan bin assignment (PLAZA 5.0)

Genes assigned to this bin (10):
LOC115965461 LOC115967431 LOC115975446 LOC115975871 LOC115977310 LOC115981958 LOC115992896 LOC115995159 NIK3 QL11p019535

Identifier: 18.4.1.2
Parent bin: Protein modification > phosphorylation > TKL protein kinase superfamily
